Aromatic Compound degradation in Bacillus oryziterrae ZYK
Subsystem of EMBL GEMs Bacillus oryziterrae ZYK, a genome-scale metabolic model of Bacillus oryziterrae ZYK. It holds 6 reactions and 2 genes.
The model file names no subsystems; reactions are grouped by the subsystem or pathway that their identifiers have in BiGG, VMH, KEGG or MetaCyc, so a group may be only a fragment of its pathway.

1. Benzoylsuccinyl-CoA thiolase
   Coenzyme A + 4 H+ + O-Succinylbenzoyl-CoA <-> Succinyl-CoA + Benzoyl-CoA  (cytosol)

2. Succinyl:4-hydroxybenzoate CoA transferase
   4-Hydroxybenzoate + Succinyl-CoA <-> Succinate + 4 hydroxybenoyl CoA  (cytosol)

3. Benzaldehyde dehydrogenase, EC 1.2.1.29
   H2O + Nicotinamide adenine dinucleotide + Benzaldehyde -> 2 H+ + Nicotinamide adenine dinucleotide - reduced + Benzoate  (cytosol)
   Genes: WP_017755094.1

4. Benzoate CoA ligase, EC 6.2.1.25
   ATP + Coenzyme A + 4 H+ + Benzoate -> AMP + Diphosphate + Benzoyl-CoA  (cytosol)
   Genes: WP_034725746.1

5. VNDH 2, EC 1.2.1.64
   H2O + Nicotinamide adenine dinucleotide + 4-Hydroxybenzaldehyde -> 4-Hydroxybenzoate + 2 H+ + Nicotinamide adenine dinucleotide - reduced  (cytosol)
   Genes: WP_017755094.1

6. 4-hydroxybenzoate--coenzyme A ligase, EC 6.2.1.27
   4-Hydroxybenzoate + ATP + Coenzyme A -> AMP + Diphosphate + 4 hydroxybenoyl CoA  (cytosol)
   Genes: WP_034725746.1

Genes: WP_034725746.1, WP_017755094.1